IMP biosynthesis via salvage pathway in Bifidobacterium leontopitheci

Class: Purine metabolism. Proteins placed by automatic annotation (unreviewed entries).

Sub-pathway: IMP from hypoxanthine
Step 1 of 1: hypoxanthine phosphoribosyltransferase (EC 2.4.2.8). Genes: F7D09_0958 (A0A6I1GMG0)
  GMP + diphosphate = guanine + 5-phospho-alpha-D-ribose 1-diphosphate [RHEA:25424]
  IMP + diphosphate = hypoxanthine + 5-phospho-alpha-D-ribose 1-diphosphate [RHEA:17973]
